Tyrosine, Tryptophan, and Phenylalanine Metabolism in Leucobacter chironomi DSM 19883
Subsystem of EMBL GEMs Leucobacter chironomi DSM 19883, a genome-scale metabolic model of Leucobacter chironomi DSM 19883. It holds 19 reactions and 24 genes.
The model file names no subsystems; reactions are grouped by the subsystem or pathway that their identifiers have in BiGG, VMH, KEGG or MetaCyc, so a group may be only a fragment of its pathway.

1. 3-deoxy-D-arabino-heptulosonate 7-phosphate synthetase (DDPA), EC 2.5.1.54
   D-Erythrose 4-phosphate + H2O + Phosphoenolpyruvate -> 2-Dehydro-3-deoxy-D-arabino-heptonate 7-phosphate + Phosphate  (cytosol)
   Genes: WP_024355680.1

2. 3-dehydroquinate synthase (DHQS), EC 4.2.3.4
   2-Dehydro-3-deoxy-D-arabino-heptonate 7-phosphate -> 3-Dehydroquinate + Phosphate  (cytosol)
   Genes: WP_024357118.1

3. 3-dehydroquinate dehydratase, irreversible (DHQTi), EC 4.2.1.10
   3-Dehydroquinate -> 3-Dehydroshikimate + H2O  (cytosol)
   Genes: WP_024355477.1

4. Shikimate dehydrogenase (SHK3Dr), EC 1.1.1.282
   3-Dehydroshikimate + H+ + NADPH <-> NADP+ + Shikimate  (cytosol)
   Genes: WP_036084924.1

5. Shikimate kinase (SHKK), EC 2.7.1.71
   ATP + Shikimate -> ADP + H+ + Shikimate 5-phosphate  (cytosol)
   Genes: WP_024357119.1

6. 3-phosphoshikimate 1-carboxyvinyltransferase (PSCVT), EC 2.5.1.19
   Phosphoenolpyruvate + Shikimate 5-phosphate <-> 5-O-(1-Carboxyvinyl)-3-phosphoshikimate + Phosphate  (cytosol)
   Genes: WP_024356342.1 or WP_024357624.1

7. Chorismate synthase (CHORS), EC 4.2.3.5
   5-O-(1-Carboxyvinyl)-3-phosphoshikimate -> Chorismate + Phosphate  (cytosol)
   Genes: WP_024357120.1

8. Anthranilate synthase (ANS), EC 4.1.3.27
   Chorismate + L-Glutamine -> Anthranilate + L-Glutamate + H+ + Pyruvate  (cytosol)
   Genes: WP_024355729.1 or WP_024356862.1 or (WP_024356967.1 and WP_024357156.1)

9. Anthranilate phosphoribosyltransferase (ANPRT), EC 2.4.2.18
   Anthranilate + 5-Phospho-alpha-D-ribose 1-diphosphate -> Diphosphate + N-(5-Phospho-D-ribosyl)anthranilate  (cytosol)
   Genes: WP_024355830.1

10. Phosphoribosylanthranilate isomerase (irreversible) (PRAIi), EC 5.3.1.24
   N-(5-Phospho-D-ribosyl)anthranilate -> 1-(2-Carboxyphenylamino)-1-deoxy-D-ribulose 5-phosphate  (cytosol)
   Genes: WP_024355833.1 or WP_024356283.1

11. Indole-3-glycerol-phosphate synthase (IGPS), EC 4.1.1.48
   1-(2-Carboxyphenylamino)-1-deoxy-D-ribulose 5-phosphate + H+ -> C'-(3-Indolyl)-glycerol 3-phosphate + CO2 + H2O  (cytosol)
   Genes: WP_024355732.1

12. Tryptophan synthase (indoleglycerol phosphate) (TRPS1), EC 4.2.1.20
   C'-(3-Indolyl)-glycerol 3-phosphate + L-Serine -> Glyceraldehyde 3-phosphate + H2O + L-Tryptophan  (cytosol)
   Genes: WP_024355733.1 and WP_024355734.1

13. Tryptophan synthase (indoleglycerol phosphate) (TRPS3), EC 4.2.1.20
   C'-(3-Indolyl)-glycerol 3-phosphate -> Glyceraldehyde 3-phosphate + Indole  (cytosol)
   Genes: WP_024355733.1 and WP_024355734.1

14. Tryptophan synthase (indole) (TRPS2), EC 4.2.1.20
   Indole + L-Serine -> H2O + L-Tryptophan  (cytosol)
   Genes: WP_024355733.1 and WP_024355734.1

15. Phenylalanine transaminase (PHETA1), EC 2.6.1.9
   2-Oxoglutarate + L-Phenylalanine <-> L-Glutamate + Phenylpyruvate  (cytosol)
   Genes: WP_024356323.1 or WP_024356355.1 or WP_024357330.1 or WP_024357522.1

16. Tyrosine transaminase (TYRTA), EC 2.6.1.1, 2.6.1.5, 2.6.1.57
   2-Oxoglutarate + L-Tyrosine <-> 3-(4-Hydroxyphenyl)pyruvate + L-Glutamate  (cytosol)
   Genes: WP_024356323.1 or WP_024356355.1 or WP_024357330.1 or WP_024357522.1

17. Chorismate mutase (CHORM), EC 5.4.99.5
   Chorismate -> Prephenate  (cytosol)
   Genes: WP_024357078.1

18. Prephenate dehydrogenase (PPND), EC 1.3.1.12
   NAD+ + Prephenate -> 3-(4-Hydroxyphenyl)pyruvate + CO2 + NADH  (cytosol)
   Genes: WP_024357078.1 or WP_024357624.1

19. Prephenate dehydratase (PPNDH), EC 4.2.1.91
   H+ + Prephenate -> CO2 + H2O + Phenylpyruvate  (cytosol)
   Genes: WP_024356616.1